EMBL GEMs Alloscardovia macacae UMA81212: Exchange and demand reactions
Organism: Alloscardovia macacae UMA81212
112 reactions.

Boundary reactions, extracellular space, both ways: D-Glucose; H2O; H+; Bicarbonate; L-Leucine; 3 Hydroxyphenylacetic acid; 3-Oxoadipate; 4-Aminobenzoate; Chloride; L-alanine-D-glutamate-meso-2,6-diaminoheptanedioate-D-alanine; Dextrin; L-Arabinose; L Arabinitol; 4-Aminobutanoate; Acetaldehyde; Choline; N-Acetyl-D-mannosamine; Phosphate; Riboflavin; Adenosine; Inosine; Ammonium; L-Asparagine; D-Alanine; L-Glutamine; Glycine; L-Serine; L-Arginine; Cys-Gly; Maltose; Maltotriose; N-Acetyl-D-glucosamine(anhydrous)N-Acetylmuramic acid; Fe3+; L-Lysine; L-Phenylalanine; Potassium; L-Proline; Benzoate; Calcium; Cellulose (n=6 repeating units); Choline sulfate; Citrate; L-Citrulline; Magnesium; Mn2+; Co2+; Zinc; Succinate; CMP; CO2; Coenzyme A; L-Carnitine; Cytosine; Cu2+; O2; L-Glutamate; Diacetyl; Deoxyadenosine; D-Serine; D-Galacturonate; Fe2+; Folate; D-Galactose; D-Gluconate; D-Glucarate; D-Glucuronate; Beta-1,3/1,4-glucan (Barley, n=6, Glc beta1->3,4 Glc); Beta-1,3/1,4-glucan (Barley, n=4, Glc beta1->3,4 Glc); Glycerol 3-phosphate; D-Glyceraldehyde; Glycine betaine; Glycerol; Guanosine; Guanine; Hydrogen sulfide; L-Histidine; Hypoxanthine; L-Isoleucine; Indole; Myo-Inositol; Alpha L Arabinan; Lactose; L-Lactate; Laminaribiose; Maltoheptaose; D-Mannose 1-phosphate; Melibiose; S-Methyl-L-methionine; Undecaprenyl-diphospho-N-acetylmuramoyl-(N-acetylglucosamine)-L-ala-D-glu-meso-2,6-diaminopimeloyl-D-ala-D-ala; Nicotinate; NMN; Undecaprenyl diphosphate galactose-rhamnose-mannose-abequose-acetyl; Pullulan (n=1200 repeat units, alpha-1,4 and alph-1,6 bounds); Sulfate; L-Tryptophan; L-Tyrosine; L-Valine; Raffinose; D-Ribose; Shikimate; Sucrose; Thiamin; Trithionate; Uracil; Xanthine; Xanthosine; Xylan (4 backbone units, 1 glcur side chain); Xylotriose; D-Xylose; Xylobiose.

Boundary reactions, cytosol, leaves the system: 2-Octaprenyl-6-hydroxyphenol; 4-hydroxy-5-methyl-3(2H)-furanone.